Path2Models BMID000000141787: Ether lipid metabolism
Organism: Psychrobacter sp. (strain PRwf-1)
4 reactions and 1 gene.
The model assigns no subsystems; reactions are grouped by the KEGG pathway of their KEGG reaction, so a group may be only a fragment of its pathway. Arrows are two-way because the pipeline did not curate directions.

1. Plasmanylcholine 2-acylhydrolase (MNXR47457_i), EC 3.1.1.4
   1-alkyl-sn-glycero-3-phosphocholine + fatty acid anion <=> 2-acyl-1-alkyl-sn-glycero-3-phosphocholine + H2O  (intracellular)
   Genes: PsycPRwf_2026
   KEGG R07387

2. Acyl-CoA:1-alkyl-sn-glycero-3-phosphocholine O-acyltransferase (MNXR7814_i), EC 2.3.1.23, 2.3.1.63
   1-alkyl-sn-glycero-3-phosphocholine + acyl-CoA <=> CoA + 2-acyl-1-alkyl-sn-glycero-3-phosphocholine  (intracellular)
   Genes: PsycPRwf_2026
   KEGG R03438

3. Plasmenylethanolamine 2-acylhydrolase (MNXR36416_i), EC 3.1.1.4
   1-(alk-1-enyl)-sn-glycero-3-phosphoethanolamine + fatty acid anion <=> 1-(alk-1-enyl)-2-acyl-sn-glycero-3-phosphoethanolamine + H2O  (intracellular)
   Genes: PsycPRwf_2026
   KEGG R07379

4. Acyl-CoA:1-alkenylglycerophosphoethanolamine O-acyltransferase (MNXR26371_i), EC 2.3.1.121
   CoA + 1-(alk-1-enyl)-2-acyl-sn-glycero-3-phosphoethanolamine <=> acyl-CoA + 1-(alk-1-enyl)-sn-glycero-3-phosphoethanolamine  (intracellular)
   Genes: PsycPRwf_2026
   KEGG R04413